Pathway: Fructose and mannose metabolism - Schizophyllum commune
KEGG pathway scm00051
Organism: Schizophyllum commune (Eukaryotes > Fungi > Basidiomycetes > Agaricomycetes)
Derived from the reference map by orthology, which does not show that the pathway is active here.
Class: Metabolism > Carbohydrate metabolism

## GDP-Man biosynthesis, Man => GDP-Man (module M01015, complete in this genome)
1) D-Mannose => D-Mannose 6-phosphate. ATP + D-Mannose <=> ADP + D-Mannose 6-phosphate (R01326, EC 2.7.1.1). Catalysed by hexokinase: SCHCODRAFT_02616310 (SCHCO_02616310), SCHCODRAFT_02624360 (SCHCO_02624360).
2) D-Mannose 6-phosphate <=> D-Mannose 1-phosphate (R01818, EC 5.4.2.8). Catalysed by phosphomannomutase: SCHCODRAFT_02496110 (SCHCO_02496110).
3) D-Mannose 1-phosphate => GDP-mannose. GTP + D-Mannose 1-phosphate <=> Diphosphate + GDP-mannose (R00885, EC 2.7.7.13). Catalysed by mannose-1-phosphate guanylyltransferase: SCHCODRAFT_02567361 (SCHCO_02567361).

## GDP-L-Fuc biosynthesis, GDP-Man => GDP-L-Fuc (module M01016, complete in this genome)
1) GDP-mannose => GDP-4-dehydro-6-deoxy-D-mannose. GDP-mannose <=> GDP-4-dehydro-6-deoxy-D-mannose + H2O (R00888, EC 4.2.1.47). Catalysed by GDPmannose 4,6-dehydratase: SCHCODRAFT_02628332 (SCHCO_02628332).
2) GDP-4-dehydro-6-deoxy-D-mannose => GDP-L-fucose. GDP-L-fucose + NADP+ <=> GDP-4-dehydro-6-deoxy-D-mannose + NADPH + H+ (R05692, EC 1.1.1.271). Catalysed by GDP-L-fucose synthase: SCHCODRAFT_02628322 (SCHCO_02628322).

## Further reactions
- D-Fructose 6-phosphate <=> D-Mannose 6-phosphate. D-Mannose 6-phosphate <=> D-Fructose 6-phosphate (R00772, EC 5.3.1.8). Catalysed by mannose-6-phosphate isomerase: SCHCODRAFT_02620263 (SCHCO_02620263), SCHCODRAFT_02634915 (SCHCO_02634915).
- D-Fructose => D-Fructose 6-phosphate. ATP + D-Fructose <=> ADP + D-Fructose 6-phosphate (R00760, EC 2.7.1.1). Catalysed by hexokinase: SCHCODRAFT_02616310, SCHCODRAFT_02624360.
- D-Fructose 6-phosphate => D-Fructose 1,6-bisphosphate. ATP + D-Fructose 6-phosphate <=> ADP + D-Fructose 1,6-bisphosphate (R00756, EC 2.7.1.11). Catalysed by 6-phosphofructokinase 1: SCHCODRAFT_02625516 (SCHCO_02625516).
- D-Fructose 1,6-bisphosphate => D-Fructose 6-phosphate. D-Fructose 1,6-bisphosphate + H2O <=> D-Fructose 6-phosphate + Orthophosphate (R00762, EC 3.1.3.11). Catalysed by fructose-1,6-bisphosphatase I: SCHCODRAFT_02607718 (SCHCO_02607718).
- D-Fructose 1,6-bisphosphate <=> D-Glyceraldehyde 3-phosphate. D-Fructose 1,6-bisphosphate <=> Glycerone phosphate + D-Glyceraldehyde 3-phosphate (R01068, EC 4.1.2.13). Catalysed by fructose-bisphosphate aldolase, class II: SCHCODRAFT_02615209 (SCHCO_02615209), SCHCODRAFT_02629535 (SCHCO_02629535).
- D-Glyceraldehyde 3-phosphate <=> Glycerone phosphate (R01015, EC 5.3.1.1). Catalysed by triosephosphate isomerase (TIM): SCHCODRAFT_02642095 (SCHCO_02642095).
- beta-D-Fructose 2,6-bisphosphate => D-Fructose 6-phosphate. beta-D-Fructose 2,6-bisphosphate + H2O <=> D-Fructose 6-phosphate + Orthophosphate (R00763, EC 3.1.3.46). Catalysed by 6-phosphofructo-2-kinase / fructose-2,6-biphosphatase 2: SCHCODRAFT_02502424 (SCHCO_02502424); 6-phosphofructo-2-kinase / fructose-2,6-biphosphatase 4: SCHCODRAFT_02641317 (SCHCO_02641317).
- D-Fructose 1-phosphate <=> Glycerone phosphate + D-Glyceraldehyde (R02568, EC 4.1.2.13). Catalysed by fructose-bisphosphate aldolase, class II: SCHCODRAFT_02615209, SCHCODRAFT_02629535.
- D-Glyceraldehyde => D-Glyceraldehyde 3-phosphate. ATP + D-Glyceraldehyde <=> ADP + D-Glyceraldehyde 3-phosphate (R01059, EC 2.7.1.28). Catalysed by triose/dihydroxyacetone kinase / FAD-AMP lyase (cyclizing): SCHCODRAFT_02545094 (SCHCO_02545094), SCHCODRAFT_02619084 (SCHCO_02619084).
- 1,4-beta-D-Mannan => D-Mannose. 1,4-beta-D-Mannan + (n-1) H2O <=> n D-Mannose (R01332, EC 3.2.1.78). Catalysed by mannan endo-1,4-beta-mannosidase: SCHCODRAFT_02635181 (SCHCO_02635181).
- L-Rhamnofuranose => L-Rhamnono-1,4-lactone. L-Rhamnofuranose + NAD+ <=> L-Rhamnono-1,4-lactone + NADH + H+ (R03942, EC 1.1.1.173). Catalysed by L-rhamnose 1-dehydrogenase: SCHCODRAFT_02610587 (SCHCO_02610587).
- D-Sorbitol <=> D-Fructose. D-Sorbitol + NAD+ <=> D-Fructose + NADH + H+ (R00875, EC 1.1.1.14). Catalysed by L-iditol 2-dehydrogenase: SCHCODRAFT_02644333 (SCHCO_02644333).
- D-Allose 6-phosphate <=> D-Allulose 6-phosphate (R09030, EC 5.3.1.6). Catalysed by ribose 5-phosphate isomerase B: SCHCODRAFT_02629529 (SCHCO_02629529).
- L-Fuconate => 2-Dehydro-3-deoxy-L-fuconate. L-Fuconate <=> 2-Dehydro-3-deoxy-L-fuconate + H2O (R03688, EC 4.2.1.68). Catalysed by L-fuconate dehydratase: SCHCODRAFT_02513503 (SCHCO_02513503).
- L-Rhamnose => L-Rhamnono-1,4-lactone. L-Rhamnose + NADP+ <=> L-Rhamnono-1,4-lactone + NADPH + H+ (R10788, EC 1.1.1.377, 1.1.1.378). Catalysed by L-rhamnose 1-dehydrogenase: SCHCODRAFT_02610587.
- L-Rhamnose => L-Rhamnono-1,4-lactone. L-Rhamnose + NAD+ <=> L-Rhamnono-1,4-lactone + NADH + H+ (R10995, EC 1.1.1.378). Catalysed by L-rhamnose 1-dehydrogenase: SCHCODRAFT_02610587.

## Modules complete in this genome
- GDP-L-Fuc biosynthesis, GDP-Man => GDP-L-Fuc (M01016)
- GDP-Man biosynthesis, Man => GDP-Man (M01015)
- GDP-Man biosynthesis, Fru-6P => GDP-Man (M01000)
